A KEGG organism pathway
Organism: Tunturiibacter psychrotolerans (Prokaryotes > Bacteria > Acidobacteriota > Tunturiibacter)
The steps and any description are KEGG's general ones. This genome's genes are matched to them by orthology.
Only part of this genome's gene assignments is listed here.

Reactions
Geranylgeranyl diphosphate => Prephytoene diphosphate. 2 Geranylgeranyl diphosphate <=> Diphosphate + Prephytoene diphosphate (R02065, EC 2.5.1.32). Catalysed by 15-cis-phytoene synthase: RBB77_13885.
Prephytoene diphosphate => 15-cis-Phytoene. Prephytoene diphosphate <=> Diphosphate + 15-cis-Phytoene (R04218, EC 2.5.1.32). Catalysed by 15-cis-phytoene synthase: RBB77_13885.
Prephytoene diphosphate => 15-cis-Phytoene. Prephytoene diphosphate <=> all-trans-Phytoene + Diphosphate (R07270, EC 2.5.1.32). Catalysed by 15-cis-phytoene synthase: RBB77_13885.

Name of this pathway: Carotenoid biosynthesis - Tunturiibacter psychrotolerans
KEGG pathway tpsc00906
Class: Metabolism > Metabolism of terpenoids and polyketides
